Phosphatidylserine biosynthesis in Passerina amoena

Class: Phospholipid metabolism. Proteins placed by automatic annotation (unreviewed entries).

Member: L-serine-phosphatidylethanolamine phosphatidyltransferase (EC 2.7.8.29). Genes: Ptdss1_1 (PASAMO_R05114, A0A852DEQ8)
  a 1,2-diacyl-sn-glycero-3-phosphoethanolamine + L-serine = a 1,2-diacyl-sn-glycero-3-phospho-L-serine + ethanolamine [RHEA:27606]
  1-(1Z-octadecenyl)-2-(4Z,7Z,10Z,13Z,16Z,19Z-docosahexaenoyl)-sn-glycero-3-phosphoethanolamine + L-serine = 1-(1Z-octadecenyl)-2-(4Z,7Z,10Z,13Z,16Z,19Z-docosahexaenoyl)-sn-glycero-3-phospho-L-serine + ethanolamine [RHEA:41496]
  1-octadecanoyl-2-(5Z,8Z,11Z,14Z)-eicosatetraenoyl-sn-glycero-3-phosphoethanolamine + L-serine = 1-octadecanoyl-2-(5Z,8Z,11Z,14Z)-eicosatetraenoyl-sn-glycero-3-phosphoserine + ethanolamine [RHEA:41500]
  1-octadecanoyl-2-(9Z-octadecenoyl)-sn-glycero-3-phosphoethanolamine + L-serine = 1-octadecanoyl-2-(9Z-octadecenoyl)-sn-glycero-3-phospho-L-serine + ethanolamine [RHEA:40795]
  1-hexadecanoyl-2-(9Z-octadecenoyl)-sn-glycero-3-phosphoethanolamine + L-serine = 1-hexadecanoyl-2-(9Z-octadecenoyl)-sn-glycero-3-phospho-L-serine + ethanolamine [RHEA:41484]
  1-octadecanoyl-2-(4Z,7Z,10Z,13Z,16Z,19Z-docosahexaenoyl)-sn-glycero-3-phosphoethanolamine + L-serine = 1-octadecanoyl-2-(4Z,7Z,10Z,13Z,16Z,19Z-docosahexaenoyl)-sn-glycero-3-phosphoserine + ethanolamine [RHEA:41492]
  1-hexadecanoyl-2-(4Z,7Z,10Z,13Z,16Z,19Z-docosahexaenoyl)-sn-glycero-3-phosphoethanolamine + L-serine = 1-hexadecanoyl-2-(4Z,7Z,10Z,13Z,16Z,19Z-docosahexaenoyl)-sn-glycero-3-phosphoserine + ethanolamine [RHEA:41488]
  1-(1Z-octadecenyl)-2-(5Z,8Z,11Z,14Z- eicosatetraenoyl)-sn-glycero-3-phosphoethanolamine + L-serine = 1-(1Z-octadecenyl)-2-(5Z,8Z,11Z,14Z-eicosatetraenoyl)-sn-glycero-3-phospho-L-serine + ethanolamine [RHEA:41604]
  1-(1Z-octadecenyl)-2-(9Z-octadecenoyl)-sn-glycero-3-phosphoethanolamine + L-serine = 1-(1Z-octadecenyl)-2-(9Z-octadecenoyl)-sn-glycero-3-phospho-L-serine + ethanolamine [RHEA:41600]
Member: L-serine-phosphatidylethanolamine phosphatidyltransferase (EC 2.7.8.29). Genes: Ptdss1_0 (PASAMO_R01930, A0A852D4M4)
  a 1,2-diacyl-sn-glycero-3-phosphoethanolamine + L-serine = a 1,2-diacyl-sn-glycero-3-phospho-L-serine + ethanolamine [RHEA:27606]
  a 1,2-diacyl-sn-glycero-3-phosphocholine + L-serine = a 1,2-diacyl-sn-glycero-3-phospho-L-serine + choline [RHEA:45088]
